Pathway: Carotenoid biosynthesis - Flavobacterium ammonificans
KEGG pathway fao00906
Organism: Flavobacterium ammonificans (Prokaryotes > Bacteria > Bacteroidota > Flavobacterium)
Derived from the reference map by orthology, which does not show that the pathway is active here.
Class: Metabolism > Metabolism of terpenoids and polyketides

## Zeaxanthin biosynthesis, lycopene => beta-carotene => zeaxanthin (module M01045, complete in this genome)
Step 1: Lycopene <=> gamma-Carotene (R05341, EC 5.5.1.19). Catalysed by lycopene beta-cyclase: crtY (SHINM13_04690).
Step 2: gamma-Carotene <=> beta-Carotene (R03824, EC 5.5.1.19). Catalysed by lycopene beta-cyclase: crtY.
Step 3: beta-Carotene => beta-Cryptoxanthin. beta-Carotene + 2 Reduced ferredoxin + H+ + Oxygen <=> beta-Cryptoxanthin + 2 Oxidized ferredoxin + H2O (R07558, EC 1.14.15.24). Catalysed by beta-carotene 3-hydroxylase: crtZ (SHINM13_12070).
Step 4: beta-Cryptoxanthin => Zeaxanthin. beta-Cryptoxanthin + 2 Reduced ferredoxin + H+ + Oxygen <=> Zeaxanthin + 2 Oxidized ferredoxin + H2O (R07559, EC 1.14.15.24). Catalysed by beta-carotene 3-hydroxylase: crtZ.

## Lutein biosynthesis, plants, lycopene => lutein (module M01040, partly present)
Step 1: Lycopene => delta-Carotene. Reaction R06963. No gene is listed for this step.
Step 2: delta-Carotene <=> alpha-Carotene (R06962, EC 5.5.1.19). Catalysed by lycopene beta-cyclase: crtY.
Step 3: alpha-Carotene => Zeinoxanthin. alpha-Carotene + 2 Reduced ferredoxin + H+ + Oxygen <=> Zeinoxanthin + 2 Oxidized ferredoxin + H2O (R07530, EC 1.14.15.24). Catalysed by beta-carotene 3-hydroxylase: crtZ.
Step 4: Zeinoxanthin => Lutein. Reaction R07531. No gene is listed for this step.

## Further reactions
  15-cis-Phytoene => all-trans-Phytofluene. 15-cis-Phytoene + Acceptor <=> all-trans-Phytofluene + Reduced acceptor (R09692, EC 1.3.99.28, 1.3.99.29, 1.3.99.31). Catalysed by phytoene desaturase: crtI (SHINM13_12050).
  all-trans-Phytofluene => all-trans-zeta-Carotene. all-trans-Phytofluene + Acceptor <=> all-trans-zeta-Carotene + Reduced acceptor (R04787, EC 1.3.99.28, 1.3.99.29, 1.3.99.31). Catalysed by phytoene desaturase: crtI.
  all-trans-zeta-Carotene => all-trans-Neurosporene. all-trans-zeta-Carotene + Reduced acceptor + Oxygen <=> all-trans-Neurosporene + 2 H2O + Acceptor (R04798, EC 1.3.99.26, 1.3.99.28, 1.3.99.31). Catalysed by phytoene desaturase: crtI.
  all-trans-Neurosporene => Lycopene. all-trans-Neurosporene + Reduced acceptor + Oxygen <=> Lycopene + Acceptor + 2 H2O (R04800, EC 1.3.99.26, 1.3.99.31). Catalysed by phytoene desaturase: crtI.
  Canthaxanthin => Phoenicoxanthin. Canthaxanthin + 2 Reduced ferredoxin + H+ + Oxygen <=> Phoenicoxanthin + 2 Oxidized ferredoxin + H2O (R07568, EC 1.14.15.24). Catalysed by beta-carotene 3-hydroxylase: crtZ.
  Phoenicoxanthin => Astaxanthin. Phoenicoxanthin + 2 Reduced ferredoxin + H+ + Oxygen <=> Astaxanthin + 2 Oxidized ferredoxin + H2O (R07572, EC 1.14.15.24). Catalysed by beta-carotene 3-hydroxylase: crtZ.
  all-trans-Neurosporene <=> beta-Zeacarotene (R04801, EC 5.5.1.19). Catalysed by lycopene beta-cyclase: crtY.
  beta-Zeacarotene <=> 7,8-Dihydro-beta-carotene (R07856, EC 5.5.1.19). Catalysed by lycopene beta-cyclase: crtY.
  alpha-Cryptoxanthin => Lutein. alpha-Cryptoxanthin + 2 Reduced ferredoxin + H+ + Oxygen <=> Lutein + 2 Oxidized ferredoxin + H2O (R07851, EC 1.14.15.24). Catalysed by beta-carotene 3-hydroxylase: crtZ.
  Echinenone => 3'-Hydroxyechinenone. Echinenone + 2 Reduced ferredoxin + H+ + Oxygen <=> 3'-Hydroxyechinenone + 2 Oxidized ferredoxin + H2O (R07561, EC 1.14.15.24). Catalysed by beta-carotene 3-hydroxylase: crtZ.
  3'-Hydroxyechinenone => Adonixanthin. 3'-Hydroxyechinenone + 2 Reduced ferredoxin + H+ + Oxygen <=> Adonixanthin + 2 Oxidized ferredoxin + H2O (R07569, EC 1.14.15.24). Catalysed by beta-carotene 3-hydroxylase: crtZ.
  Echinenone => 3-Hydroxyechinenone. Echinenone + 2 Reduced ferredoxin + H+ + Oxygen <=> 3-Hydroxyechinenone + 2 Oxidized ferredoxin + H2O (R07562, EC 1.14.15.24). Catalysed by beta-carotene 3-hydroxylase: crtZ.
  3-Hydroxyechinenone => Adonixanthin. 3-Hydroxyechinenone + 2 Reduced ferredoxin + H+ + Oxygen <=> Adonixanthin + 2 Oxidized ferredoxin + H2O (R07570, EC 1.14.15.24). Catalysed by beta-carotene 3-hydroxylase: crtZ.

## Modules complete in this genome
  Zeaxanthin biosynthesis, lycopene => beta-carotene => zeaxanthin (M01045)
